Galactose metabolism in Sphingobacterium corticibacterium

Class: Carbohydrate metabolism. Proteins placed by automatic annotation (unreviewed entries).

Member: galactokinase (EC 2.7.1.6). Genes: galK (EWE74_13085, A0A4Q6XTD1)
  alpha-D-galactose + ATP = alpha-D-galactose 1-phosphate + ADP + H(+) [RHEA:13553]
Member: UDP-glucose--hexose-1-phosphate uridylyltransferase (EC 2.7.7.12). Genes: EWE74_13090 (A0A4Q6XJ21)
  alpha-D-galactose 1-phosphate + UDP-alpha-D-glucose = alpha-D-glucose 1-phosphate + UDP-alpha-D-galactose [RHEA:13989]
Member: UDP-glucose 4-epimerase (EC 5.1.3.2). Genes: galE (EWE74_12725, A0A4Q6XRB3)
  UDP-alpha-D-glucose = UDP-alpha-D-galactose [RHEA:22168]
